Pathway: Arginine and proline metabolism - Sphingobium phenoxybenzoativorans
KEGG pathway spph00330
Organism: Sphingobium phenoxybenzoativorans (Prokaryotes > Bacteria > Alphaproteobacteria > Sphingobium)
Projected from a reference pathway through KEGG orthologs, so not all of it need apply to this organism.
Only part of this genome's gene assignments is listed here.
Class: Metabolism > Amino acid metabolism

Proline biosynthesis, glutamate => proline (module M00015, complete in this genome)
1. L-Glutamate => L-Glutamyl 5-phosphate. ATP + L-Glutamate <=> ADP + L-Glutamyl 5-phosphate (R00239, EC 2.7.2.11). Catalysed by glutamate 5-kinase: KFK14_04015.
2. L-Glutamyl 5-phosphate => L-Glutamate 5-semialdehyde. L-Glutamate 5-semialdehyde + Orthophosphate + NADP+ <=> L-Glutamyl 5-phosphate + NADPH + H+ (R03313, EC 1.2.1.41). Catalysed by glutamate-5-semialdehyde dehydrogenase: KFK14_23895.
3. L-Glutamate 5-semialdehyde <=> (S)-1-Pyrroline-5-carboxylate. L-Glutamate 5-semialdehyde <=> (S)-1-Pyrroline-5-carboxylate + H2O (R03314). Non-enzymatic.
4. (S)-1-Pyrroline-5-carboxylate <=> L-Proline. L-Proline + NADP+ <=> (S)-1-Pyrroline-5-carboxylate + NADPH + H+ (R01251, EC 1.5.1.2). Catalysed by pyrroline-5-carboxylate reductase: proC (KFK14_16635).

Proline degradation, proline => glutamate (module M00970, complete in this genome)
1. L-Proline => (S)-1-Pyrroline-5-carboxylate. L-Proline + Quinone <=> (S)-1-Pyrroline-5-carboxylate + Hydroquinone (R01253, EC 1.5.5.2). Catalysed by RHH-type transcriptional regulator, proline utilization regulon repressor / proline dehydrogenase / delta 1-pyrroline-5-carboxylate dehydrogenase: putA (KFK14_15280).
2. (S)-1-Pyrroline-5-carboxylate <=> L-Glutamate 5-semialdehyde. L-Glutamate 5-semialdehyde <=> (S)-1-Pyrroline-5-carboxylate + H2O (R03314). Non-enzymatic.
3. L-Glutamate 5-semialdehyde => L-Glutamate. L-Glutamate 5-semialdehyde + NADP+ + H2O <=> L-Glutamate + NADPH + H+ (R13148, EC 1.2.1.88). Catalysed by RHH-type transcriptional regulator, proline utilization regulon repressor / proline dehydrogenase / delta 1-pyrroline-5-carboxylate dehydrogenase: putA.

Arginine succinyltransferase pathway, arginine => glutamate (module M00879, partly present)
1. L-Arginine => N2-Succinyl-L-arginine. Succinyl-CoA + L-Arginine <=> CoA + N2-Succinyl-L-arginine (R00832, EC 2.3.1.109). Catalysed by arginine N-succinyltransferase: KFK14_08380.
2. N2-Succinyl-L-arginine => N2-Succinyl-L-ornithine. N2-Succinyl-L-arginine + 2 H2O <=> N2-Succinyl-L-ornithine + CO2 + 2 Ammonia (R04189, EC 3.5.3.23). Catalysed by succinylarginine dihydrolase: KFK14_08375.
3. N2-Succinyl-L-ornithine => N-Succinyl-L-glutamate 5-semialdehyde. Reaction R04217.
4. N-Succinyl-L-glutamate 5-semialdehyde => N-Succinyl-L-glutamate. N-Succinyl-L-glutamate 5-semialdehyde + NAD+ + H2O <=> N-Succinyl-L-glutamate + NADH + H+ (R05049, EC 1.2.1.71). Catalysed by succinylglutamic semialdehyde dehydrogenase: astD (KFK14_14335).
5. N-Succinyl-L-glutamate => L-Glutamate. Reaction R00411.

GABA biosynthesis, eukaryotes, putrescine => GABA (module M00135, partly present)
1. Putrescine => N-Acetylputrescine. Reaction R01156.
2. N-Acetylputrescine => N4-Acetylaminobutanal. N-Acetylputrescine + H2O + Oxygen <=> N4-Acetylaminobutanal + Ammonia + Hydrogen peroxide (R04025, EC 1.4.3.4). Catalysed by monoamine oxidase: KFK14_17910.
3. N4-Acetylaminobutanal => 4-Acetamidobutanoate. N4-Acetylaminobutanal + NAD+ + H2O <=> 4-Acetamidobutanoate + NADH + H+ (R05050, EC 1.2.1.3). Catalysed by aldehyde dehydrogenase (NAD+): KFK14_04675, KFK14_18895.
4. 4-Acetamidobutanoate => 4-Aminobutanoate. Reaction R01987.

Further reactions
- (S)-1-Pyrroline-5-carboxylate <=> L-Proline. L-Proline + NAD+ <=> (S)-1-Pyrroline-5-carboxylate + NADH + H+ (R01248, EC 1.5.1.2). Catalysed by pyrroline-5-carboxylate reductase: proC.
- L-Ornithine => Putrescine. L-Ornithine <=> Putrescine + CO2 (R00670, EC 4.1.1.17). Catalysed by ornithine decarboxylase: KFK14_14485.
- 4-Guanidinobutanamide => 4-Guanidinobutanoate. 4-Guanidinobutanamide + H2O <=> 4-Guanidinobutanoate + Ammonia (R03180, EC 3.5.1.4). Catalysed by amidase: KFK14_03160.
- Agmatine => N-Carbamoylputrescine. Agmatine + H2O <=> N-Carbamoylputrescine + Ammonia (R01416, EC 3.5.3.12). Catalysed by agmatine deiminase: KFK14_13355.
- N-Carbamoylputrescine => Putrescine. N-Carbamoylputrescine + H2O <=> Putrescine + CO2 + Ammonia (R01152, EC 3.5.1.53). Catalysed by N-carbamoylputrescine amidase: aguB (KFK14_13360).
- 4-Aminobutyraldehyde => 4-Aminobutanoate. 4-Aminobutyraldehyde + NADP+ + H2O <=> 4-Aminobutanoate + NADPH + H+ (R01986, EC 1.2.1.3). Catalysed by aldehyde dehydrogenase (NAD+): KFK14_04675, KFK14_18895.
- 4-Aminobutyraldehyde => 4-Aminobutanoate. 4-Aminobutyraldehyde + NAD+ + H2O <=> 4-Aminobutanoate + NADH + H+ (R02549, EC 1.2.1.3). Catalysed by aldehyde dehydrogenase (NAD+): KFK14_04675, KFK14_18895.
- Agmatine => N1-[(S)-3-amino-3-carboxypropyl]agmatine. N1-[(S)-3-amino-3-carboxypropyl]agmatine + NADP+ + H2O <=> Agmatine + L-Aspartate 4-semialdehyde + NADPH + H+ (R13291, EC 1.5.1.55). Catalysed by carboxyaminopropylagmatine dehydrogenase: KFK14_14475.
- N1-[(S)-3-amino-3-carboxypropyl]agmatine => N1-(3-Aminopropyl)agmatine. N1-[(S)-3-amino-3-carboxypropyl]agmatine <=> N1-(3-Aminopropyl)agmatine + CO2 (R13284, EC 4.1.1.127). Catalysed by carboxyaminopropylagmatine decarboxylase: KFK14_14480.
- N-Methylhydantoin <=> N-Carbamoylsarcosine. ATP + N-Methylhydantoin + 2 H2O <=> ADP + Orthophosphate + N-Carbamoylsarcosine (R03187, EC 3.5.2.14). Catalysed by N-methylhydantoinase A: KFK14_07565.
- L-Glutamate 5-semialdehyde => L-Glutamate. L-Glutamate 5-semialdehyde + NAD+ + H2O <=> L-Glutamate + NADH + H+ (R00245, EC 1.2.1.88). Catalysed by RHH-type transcriptional regulator, proline utilization regulon repressor / proline dehydrogenase / delta 1-pyrroline-5-carboxylate dehydrogenase: putA.
- (S)-1-Pyrroline-5-carboxylate => L-Glutamate. (S)-1-Pyrroline-5-carboxylate + NAD+ + 2 H2O <=> L-Glutamate + NADH + H+ (R00707, EC 1.2.1.88). Catalysed by RHH-type transcriptional regulator, proline utilization regulon repressor / proline dehydrogenase / delta 1-pyrroline-5-carboxylate dehydrogenase: putA.
- L-Proline => Hydroxyproline. L-Proline + 2-Oxoglutarate + Oxygen <=> Hydroxyproline + Succinate + CO2 (R01252, EC 1.14.11.2). Catalysed by prolyl 4-hydroxylase: KFK14_10195, KFK14_18805.
- L-1-Pyrroline-3-hydroxy-5-carboxylate => Hydroxyproline. Hydroxyproline + NAD+ <=> L-1-Pyrroline-3-hydroxy-5-carboxylate + NADH + H+ (R03291, EC 1.5.1.2). Catalysed by pyrroline-5-carboxylate reductase: proC.
- L-1-Pyrroline-3-hydroxy-5-carboxylate => Hydroxyproline. Hydroxyproline + NADP+ <=> L-1-Pyrroline-3-hydroxy-5-carboxylate + NADPH + H+ (R03293, EC 1.5.1.2). Catalysed by pyrroline-5-carboxylate reductase: proC.
- L-4-Hydroxyglutamate semialdehyde => L-erythro-4-Hydroxyglutamate. L-erythro-4-Hydroxyglutamate + NADH + H+ <=> L-4-Hydroxyglutamate semialdehyde + NAD+ + H2O (R05051, EC 1.2.1.88). Catalysed by RHH-type transcriptional regulator, proline utilization regulon repressor / proline dehydrogenase / delta 1-pyrroline-5-carboxylate dehydrogenase: putA.
- L-erythro-4-Hydroxyglutamate => (4R)-4-Hydroxy-2-oxoglutarate. L-erythro-4-Hydroxyglutamate + 2-Oxoglutarate <=> (4R)-4-Hydroxy-2-oxoglutarate + L-Glutamate (R05052, EC 2.6.1.1). Catalysed by aspartate aminotransferase: KFK14_23590.
- L-erythro-4-Hydroxyglutamate => (4R)-4-Hydroxy-2-oxoglutarate. D-Aspartate + (4R)-4-Hydroxy-2-oxoglutarate <=> Oxaloacetate + L-erythro-4-Hydroxyglutamate (R05053, EC 2.6.1.21). Catalysed by D-alanine transaminase: KFK14_00740.
- L-1-Pyrroline-3-hydroxy-5-carboxylate => L-erythro-4-Hydroxyglutamate. L-1-Pyrroline-3-hydroxy-5-carboxylate + NAD+ + 2 H2O <=> L-erythro-4-Hydroxyglutamate + NADH + H+ (R04444, EC 1.2.1.88). Catalysed by RHH-type transcriptional regulator, proline utilization regulon repressor / proline dehydrogenase / delta 1-pyrroline-5-carboxylate dehydrogenase: putA.
- L-1-Pyrroline-3-hydroxy-5-carboxylate => L-erythro-4-Hydroxyglutamate. L-1-Pyrroline-3-hydroxy-5-carboxylate + NADP+ + 2 H2O <=> L-erythro-4-Hydroxyglutamate + NADPH + H+ (R04445, EC 1.2.1.88). Catalysed by RHH-type transcriptional regulator, proline utilization regulon repressor / proline dehydrogenase / delta 1-pyrroline-5-carboxylate dehydrogenase: putA.

Modules complete in this genome
- Proline biosynthesis, glutamate => proline (M00015)
- Proline degradation, proline => glutamate (M00970)
